Organism: Solanum lycopersicum
Source: MapMan bin assignment (MapMan store resource 539)

Genes assigned to this bin (1):
- LOC543677 (lethal leaf spot 1-like protein)

MapMan bin: Coenzyme metabolism > chlorophyll metabolism > chlorophyll catabolism > PAO-phyllobilin pathway > pheophorbide a oxygenase (PAO)
Identifier: 7.13.2.5.3
Parent bin: Coenzyme metabolism > chlorophyll metabolism > chlorophyll catabolism > PAO-phyllobilin pathway
